Trehalose biosynthesis in Corynebacterium pseudopelargi

Class: Glycan biosynthesis. Proteins placed by automatic annotation (unreviewed entries).

Member: trehalose-phosphatase (EC 3.1.3.12). Genes: otsB (CPPEL_01720, A0A3G6ISA0)
  alpha,alpha-trehalose 6-phosphate + H2O = alpha,alpha-trehalose + phosphate [RHEA:23420]
Other members. Genes: treZ (CPPEL_04100, A0A3G6ITK6)
